KBase model GCF_000349945.1: Porphyrin and chlorophyll metabolism
Organism: Azoarcus sp. KH32C
39 reactions and 28 genes.
The model file names no subsystems; reactions are grouped by the subsystem or pathway that their identifiers have in BiGG, VMH, KEGG or MetaCyc, so a group may be only a fragment of its pathway.

1. Uroporphyrinogen I carboxy-lyase (rxn03384_c0), EC 4.1.1.37
   4 H+ + UroporphyrinogenI ⇌ 4 CO2 + CoproporphyrinogenI  (cytosol)
   Genes: AZKH_RS22705

2. S-Adenosyl-L-methionine:precorrin-4 C20-methyltransferase (rxn02775_c0), EC 2.1.1.130
   S-Adenosyl-L-methionine + Precorrin 2 ⇌ S-Adenosyl-homocysteine + H+ + Precorrin 3A  (cytosol)
   Genes: AZKH_RS20635

3. cobalt-precorrin-4 methyltransferase (rxn04048_c0), EC 2.1.1.133
   S-Adenosyl-L-methionine + Cobalt-precorrin 4 ⇌ S-Adenosyl-homocysteine + H+ + Cobalt-precorrin 5  (cytosol)
   Genes: AZKH_RS20610

4. S-adenosyl-L-methionine:precorrin-4 C11 methyltransferase (rxn03514_c0), EC 2.1.1.133
   S-Adenosyl-L-methionine + Precorrin 4 ⇌ S-Adenosyl-homocysteine + H+ + Precorrin 5  (cytosol)
   Genes: AZKH_RS20610

5. S-Adenosyl-L-methionine:precorrin-3B C17-methyltransferase (rxn03513_c0), EC 2.1.1.131
   S-Adenosyl-L-methionine + Precorrin 3B ⇌ S-Adenosyl-homocysteine + 2 H+ + Precorrin 4  (cytosol)
   Genes: AZKH_RS20660

6. precorrin-3B C17-methyltransferase (rxn04047_c0), EC 2.1.1.131
   S-Adenosyl-L-methionine + Cobalt-precorrin 3 ⇌ S-Adenosyl-homocysteine + Cobalt-precorrin 4  (cytosol)
   Genes: AZKH_RS20660

7. 5-aminolevulinate hydro-lyase (adding 5-aminolevulinate and cyclizing; porphobilinogen-forming) (rxn00029_c0), EC 4.2.1.24
   2 5-Aminolevulinate → 2 H2O + H+ + Porphobilinogen  (cytosol)
   Genes: AZKH_RS04900

8. porphobilinogen:(4-[2-carboxyethyl]-3-[carboxymethyl]pyrrol-2-yl)methyltransferase (hydrolysing) (rxn00060_c0), EC 2.5.1.61, 4.3.1.8
   H2O + 4 Porphobilinogen → 4 NH3 + Hydroxymethylbilane  (cytosol)
   Genes: AZKH_RS04505

9. Hydroxymethylbilane hydro-lyase(cyclizing) (rxn02264_c0), EC 4.2.1.75
   Hydroxymethylbilane ⇌ H2O + UroporphyrinogenIII  (cytosol)
   Genes: AZKH_RS04510

10. Uroporphyrinogen-III carboxy-lyase (rxn02288_c0), EC 4.1.1.37
   4 H+ + UroporphyrinogenIII ⇌ 4 CO2 + CoproporphyrinogenIII  (cytosol)
   Genes: AZKH_RS22705

11. coproporphyrinogen-III:S-adenosyl-L-methionine oxidoreductase(decarboxylating) (rxn04704_c0), EC 1.3.98.3, 1.3.99.22
   2 S-Adenosyl-L-methionine + CoproporphyrinogenIII ⇌ 2 CO2 + 2 L-Methionine + ProtoporphyrinogenIX + 2 5'-Deoxyadenosine  (cytosol)
   Genes: AZKH_RS15860

12. Coproporphyrinogen:oxygen oxidoreductase(decarboxylating) (rxn02303_c0), EC 1.3.3.3
   O2 + 2 H+ + CoproporphyrinogenIII ⇌ 2 H2O + 2 CO2 + ProtoporphyrinogenIX  (cytosol)
   Genes: AZKH_RS04525

13. Protoporphyrinogen-IX:oxygen oxidoreductase (rxn02304_c0), EC 1.3.3.4
   3 O2 + 2 ProtoporphyrinogenIX → 6 H2O + 2 Protoporphyrin  (cytosol)

14. protoheme ferro-lyase (protoporphyrin-forming) (rxn00224_c0), EC 4.99.1.1
   Protoporphyrin + Fe2+ ⇌ Heme + 2 H+  (cytosol)
   Genes: AZKH_RS15280

15. protoheme IX farnesyltransferase (rxn08707_c0), EC 2.5.1.-
   H2O + Heme + Farnesyldiphosphate ⇌ PPi + H+ + hemeO  (cytosol)
   Genes: AZKH_RS17990

16. L-threonine-O-3-phosphate carboxy-lyase (rxn04385_c0), EC 4.1.1.81
   H+ + L-Threonine phosphate → CO2 + (R)-1-Aminopropan-2-yl phosphate  (cytosol)
   Genes: AZKH_RS23845

17. adenosylcobyric acid:(R)-1-aminopropan-2-yl phosphate ligase (rxn04384_c0), EC 6.3.1.10
   ATP + (R)-1-Aminopropan-2-yl phosphate + Adenosylcobyric acid ⇌ ADP + Phosphate + H+ + Adenosyl cobinamide phosphate  (cytosol)
   Genes: AZKH_RS20580

18. Adenosyl cobinamide kinase (rxn03536_c0), EC 2.7.1.156
   ATP + Adenosyl cobinamide ⇌ ADP + H+ + Adenosyl cobinamide phosphate  (cytosol)
   Genes: AZKH_RS03020

19. Adenosyl cobinamide phosphate guanyltransferase (rxn03537_c0), EC 2.7.7.62
   GTP + Adenosyl cobinamide phosphate ⇌ PPi + H+ + Adenosylcobinamide-GDP  (cytosol)
   Genes: AZKH_RS03020

20. Adenosylcobalamin 5'-phosphate synthase (rxn03538_c0), EC 2.7.8.26
   alpha-Ribazole + Adenosylcobinamide-GDP ⇌ H+ + GMP + Calomide  (cytosol)
   Genes: AZKH_RS03000

21. rxn04413 (rxn04413_c0), EC 2.7.1.156
   GTP + Adenosyl cobinamide ⇌ GDP + H+ + Adenosyl cobinamide phosphate  (cytosol)
   Genes: AZKH_RS03020

22. (S)-4-Amino-5-oxopentanoate 4,5-aminomutase (rxn01629_c0), EC 5.4.3.8
   5-Aminolevulinate ⇌ L-Glutamate1-semialdehyde  (cytosol)
   Genes: AZKH_RS18990

23. L-glutamate-semialdehyde: NADP+ oxidoreductase(L-glutamyl-tRNA(Glu)-forming) (rxn06591_c0), EC 1.2.1.70
   NADPH + H+ + L-Glutamyl-tRNA-Glu ⇌ NADP + L-Glutamate1-semialdehyde + tRNA-Glu  (cytosol)
   Genes: AZKH_RS04345

24. L-Glutamate:tRNA(Glu) ligase (AMP-forming) (rxn06937_c0), EC 6.1.1.17, 6.1.1.24
   ATP + L-Glutamate + tRNA-Glu → PPi + AMP + H+ + L-Glutamyl-tRNA-Glu  (cytosol)
   Genes: AZKH_RS10510

25. precorrin-8X methylmutase (rxn04052_c0), EC 5.4.1.2, 5.4.99.60
   2 H+ + Cobalt-precorrin 8 ⇌ Cobyrinate  (cytosol)
   Genes: AZKH_RS20620

26. cobyrinate:L-glutamine amido-ligase (ADP-forming) (rxn06979_c0), EC 6.3.5.11
   2 H2O + 2 ATP + 2 L-Glutamine + Cobyrinate ⇌ 2 ADP + 2 Phosphate + 2 L-Glutamate + 2 H+ + Cob(II)yrinate diamide  (cytosol)
   Genes: AZKH_RS06285

27. adenosylcobyric acid synthase (glutamine-hydrolysing) (rxn03540_c0), EC 6.3.5.10
   4 H2O + 4 ATP + 4 L-Glutamine + Adenosyl cobyrinate diamide ⇌ 4 ADP + 4 Phosphate + 4 L-Glutamate + 4 H+ + Adenosylcobyric acid  (cytosol)
   Genes: AZKH_RS20575

28. adenosylcobyric acid:(R)-1-aminopropan-2-ol ligase (ADP-forming) (rxn05054_c0), EC 6.3.1.10
   ATP + 1-Aminopropan-2-ol + Adenosylcobyric acid ⇌ ADP + Phosphate + H+ + Adenosyl cobinamide  (cytosol)
   Genes: AZKH_RS20580

29. ATP:cobinamide Cobeta-adenosyltransferase (rxn05029_c0), EC 2.5.1.17
   ATP + H+ + Cobinamide ⇌ Triphosphate + Adenosyl cobinamide  (cytosol)
   Genes: AZKH_RS03040

30. ATP:cob(I)yrinic acid-a,c-diamide Cobeta-adenosyltransferase (rxn03535_c0), EC 2.5.1.17
   ATP + H+ + Cob(I)yrinate diamide ⇌ Triphosphate + Adenosyl cobyrinate diamide  (cytosol)
   Genes: AZKH_RS03040

31. hydrogenobyrinic-acid-a,c-diamide:cobalt cobalt-ligase (ADP-forming) (rxn10476_c0), EC 6.6.1.2
   H2O + ATP + Co2+ + Hydrogenobyrinate diamide ⇌ ADP + Phosphate + 2 H+ + Cob(II)yrinate diamide  (cytosol)
   Genes: AZKH_RS15620 or AZKH_RS15625

32. cob(II)yrinic acid-a,c-diamide:FMN oxidoreductase (rxn11650_c0), EC 1.16.8.1
   FMNH2 + 2 Cob(II)yrinate diamide ⇌ FMN + 3 H+ + 2 Cob(I)yrinate diamide  (cytosol)
   Genes: AZKH_RS04800

33. Nicotinate-nucleotide:dimethylbenzimidazole phospho-D-ribosyltransferase (rxn02897_c0), EC 2.4.2.21
   Nicotinate ribonucleotide + Dimethylbenzimidazole ⇌ H+ + Niacin + alpha-Ribazole 5'-phosphate  (cytosol)
   Genes: AZKH_RS03005

34. alpha-ribazole 5-phosphate phosphatase (rxn03150_c0), EC 3.1.3.73
   H2O + alpha-Ribazole 5'-phosphate → Phosphate + alpha-Ribazole  (cytosol)
   Genes: AZKH_RS02995

35. Precorrin 8X 11,12-methylmutase (rxn03512_c0), EC 5.4.1.2, 5.4.99.61
   3 H+ + Precorrin 8 ⇌ Hydrogenobyrinate  (cytosol)
   Genes: AZKH_RS20620

36. S-Adenosyl-L-methionine:uroporphyrin-III C-methyltransferase (rxn02774_c0), EC 1.3.1.76
   NAD + Precorrin 2 → NADH + 2 H+ + Sirohydrochlorin  (cytosol)

37. sirohydrochlorin cobalt-lyase (rxn04045_c0), EC 4.99.1.3
   Co2+ + Sirohydrochlorin ⇌ 2 H+ + Cobalt-precorrin 2  (cytosol)
   Genes: AZKH_RS20615

38. S-Adenosyl-L-methionine:uroporphyrin-III C-methyltransferase (rxn02056_c0), EC 4.99.1.4
   Sirohydrochlorin + Fe2+ → 2 H+ + Siroheme  (cytosol)

39. Fe(II):oxygen oxidoreductase (rxn00056_c0), EC 1.16.3.1
   2 H2O + 4 fe3 → O2 + 4 H+ + 4 Fe2+  (cytosol)

Genes: AZKH_RS22705, AZKH_RS20610, AZKH_RS20580, AZKH_RS20635, AZKH_RS04505, AZKH_RS04510, AZKH_RS03040, AZKH_RS10510, AZKH_RS04900, AZKH_RS23845, AZKH_RS03020, AZKH_RS18990, AZKH_RS20575, AZKH_RS20620, AZKH_RS15860, AZKH_RS17990, AZKH_RS20615, AZKH_RS15620, AZKH_RS15625, AZKH_RS04800, AZKH_RS02995, AZKH_RS04525, AZKH_RS03000, AZKH_RS20660, AZKH_RS06285, AZKH_RS03005, AZKH_RS04345, AZKH_RS15280